Ribosome biogenesis in eukaryotes - Haemophilus influenzae 10810 (serotype b)
KEGG pathway hiu03008
Organism: Haemophilus influenzae 10810 (serotype b) (Prokaryotes > Bacteria > other Gammaproteobacteria > Haemophilus)
Projected from a reference pathway through KEGG orthologs, so not all of it need apply to this organism.
Class: Genetic Information Processing > Translation

Ribosomes are the cellular factories responsible for making proteins. In eukaryotes, ribosome biogenesis involves the production and correct assembly of four rRNAs and about 80 ribosomal proteins. It requires hundreds of factors not present in the mature particle. In the absence of these proteins, ribosome biogenesis is stalled and cell growth is terminated even under optimal growth conditions. The primary pre-rRNA transcript is assembled into the 90S pre-ribosome, which contains both 40S and 60S assembly factors. Within this complex, the pre-rRNA is cleaved. pre-60S ribosomes are subjected to several sequential processing steps in the nucleoplasm involving numerous assembly intermediates before it is exported to the cytoplasm and matured into the 60S ribosomal subunit. The pre-40S ribosome is matured to the small ribosomal subunit in the cytoplasm by cleavage.

Genes:
* HIB_00140: RNase III [K03685; EC 3.1.26.3]
* HIB_18930: oligoribonuclease [K13288; EC 3.1.-.-]
